AMP biosynthesis via salvage pathway in Actinomadura hallensis

Class: Purine metabolism. Proteins placed by automatic annotation (unreviewed entries).

Sub-pathway: AMP from ADP
Step 1 of 1: adenylate kinase (EC 2.7.4.3). Genes: adk (FHX41_5401, A0A543IM21)
  AMP + ATP = 2 ADP [RHEA:12973]

Sub-pathway: AMP from adenine
Step 1 of 1: adenine phosphoribosyltransferase (EC 2.4.2.7). Genes: apt (FHX41_2615, A0A543IED0)
  AMP + diphosphate = 5-phospho-alpha-D-ribose 1-diphosphate + adenine [RHEA:16609]
